Organism: Corynebacterium pollutisoli. Proteins placed by automatic annotation (unreviewed entries).

Sub-pathway: protein N(6)-(lipoyl)lysine from octanoyl-[acyl-carrier-protein]
Step 1 of 2: lipoyl(octanoyl) transferase (EC 2.3.1.181). Genes: lipB (SAMN06295981_0360, A0A1X7I2L3)
  octanoyl-[ACP] + L-lysyl-[protein] = N(6)-octanoyl-L-lysyl-[protein] + holo-[ACP] + H(+) [RHEA:17665]
Step 2 of 2: lipoyl synthase (EC 2.8.1.8). Genes: lipA (SAMN06295981_0359, A0A1X7I352)
  [[Fe-S] cluster scaffold protein carrying a second [4Fe-4S](2+) cluster] + N(6)-octanoyl-L-lysyl-[protein] + 2 oxidized [2Fe-2S]-[ferredoxin] + 2 S-adenosyl-L-methionine + 4 H(+) = [[Fe-S] cluster scaffold protein] + N(6)-[(R)-dihydrolipoyl]-L-lysyl-[protein] + 4 Fe(3+) + 2 hydrogen sulfide + 2 5'-deoxyadenosine + 2 L-methionine + 2 reduced [2Fe-2S]-[ferredoxin] [RHEA:16585]

Pathway: protein lipoylation via endogenous pathway (protein modification) in Corynebacterium pollutisoli.
